Organism: Limosilactobacillus mucosae LM1. Proteins placed by automatic annotation (unreviewed entries).

Sub-pathway: GMP from guanine
Step 1 of 1: hypoxanthine phosphoribosyltransferase (EC 2.4.2.8). Genes: LBLM1_09860 (A0A0D4CMA0)
  GMP + diphosphate = guanine + 5-phospho-alpha-D-ribose 1-diphosphate [RHEA:25424]
  IMP + diphosphate = hypoxanthine + 5-phospho-alpha-D-ribose 1-diphosphate [RHEA:17973]

Pathway: GMP biosynthesis via salvage pathway (purine metabolism) in Limosilactobacillus mucosae LM1.
